# Naphthalene degradation - Paraburkholderia bonniea
KEGG pathway pbon00626
Organism: Paraburkholderia bonniea (Prokaryotes > Bacteria > Betaproteobacteria > Paraburkholderia)
Derived from the reference map by orthology, which does not show that the pathway is active here.
Class: Metabolism > Xenobiotics biodegradation and metabolism

Reactions:
* 1-Hydroxymethylnaphthalene => 1-Naphthaldehyde. 1-Hydroxymethylnaphthalene + NAD+ <=> 1-Naphthaldehyde + NADH + H+ (R06917, EC 1.1.1.1). Catalysed by S-(hydroxymethyl)glutathione dehydrogenase / alcohol dehydrogenase: QS306_11415; alcohol dehydrogenase, propanol-preferring: adhP (QS306_13095).
* (2-Naphthyl)methanol => 2-Naphthaldehyde. (2-Naphthyl)methanol + NAD+ <=> 2-Naphthaldehyde + NADH + H+ (R06927, EC 1.1.1.1). Catalysed by S-(hydroxymethyl)glutathione dehydrogenase / alcohol dehydrogenase: QS306_11415; alcohol dehydrogenase, propanol-preferring: adhP.
